Organism: Zea mays CML277
Source: MaizeGDB_E2P2_CML277 E2P2 pathway table (computationally predicted pathway/genome database)

Reaction steps:
1. aldehydo-D-galacturonate <=> D-galactopyranuronate (spontaneous)
2. D-galactopyranuronate + ATP => H+ + α-D-galacturonate 1-phosphate + ADP (EC 2.7.1.44)
   enzyme: galacturonokinase, encoded by Zm00024ab072280
3. H+ + α-D-galacturonate 1-phosphate + UTP => UDP-α-D-galacturonate + diphosphate
   no enzyme is linked to this step in the database

Genes (1): Zm00024ab072280

This is the pathway UDP-α-D-galacturonate biosynthesis II (from D-galacturonate)

Identifier: PWY-4
Synonyms: UDP-D-galacturonate biosynthesis (salvage pathway)
Pathway class: UDP-sugar Biosynthesis
Linked pathways: UDP-α-D-galacturonate -> homogalacturonan biosynthesis
Evidence in the reference record: experimental
References: PMID 14479162, 13752745, 14479161

Summary (from the reference record of this pathway):
General Information: Galacturonate (GalA) is a major sugar residue of plant pectic polysaccharides and a minor component of some plant arabinogalactan proteins (Darvill et al., 1980; Yates et al., 1996). GalA is also found in various cell-surface polysaccharides of different Gram negative bacteria (for review see [PMID 15563616]). The existence of GalA is not restricted to Gram-negative bacteria being present in the capsular polysaccharide of the Gram-positive human pathogen type-I Streptococcus pneumoniae, as well as in certain polysaccharides of the Cyanobacterium spp.. The synthesis of GalA-containing polymers requires UDP-α-D-galacturonate (UDP-GalA). The formation of UDP-D-GalA occurs via two routes: a) a salvage pathway leading to the formation of UDP-D-GalA from free galacturonate (this pathway), and b) a de novo synthesis route involving the epimerisation of UDP-D-glucuronate by a UDP-D-glucuronate 4-epimerase (UDP-α-D-galacturonate biosynthesis I (from UDP-D-glucuronate)). In plants, the primary role of the sugar salvage pathways is presumed to be in the recycling of sugars derived from the turnover of macromolecules such as polysaccharides, galactolipids and proteoglycans, which have sugar components. Key Notes on the Enzymes: The galacturonokinase and UDP-D-galacturonate pyrophosphorylase activities characterizing this pathway have been found in plants from extracts of Phaseolus aureus; unfortunately, further enzymatic characterization is not available at this time.
